1,6-anhydro-N-acetylmuramate degradation in Streptomyces harbinensis

Class: Amino-sugar metabolism. Proteins placed by automatic annotation (unreviewed entries).

Member: anhydro-N-acetylmuramic acid kinase (EC 2.7.1.170). Genes: anmK (SAMN05444716_109115, A0A1I6VRD3)
  1,6-anhydro-N-acetyl-beta-muramate + ATP + H2O = N-acetyl-D-muramate 6-phosphate + ADP + H(+) [RHEA:24952]
